Organism: Acidisoma PAMC 29798, genome GCF_030252425.1 (Alphaproteobacteria); 10 of 12 orthologous groups of one pathway present.

- ModA, ABC-type molybdate transport system, periplasmic component (COG0725): QP803_RS21775 (WP_284945627.1, 283 aa)
- MoaA, GTP 3',8-cyclase MoaA (COG2896; EC 4.1.99.22): QP803_RS18165 (WP_284944893.1, 353 aa)
  GTP + AH2 + S-adenosyl-L-methionine = (8S)-3',8-cyclo-7,8-dihydroguanosine 5'-triphosphate + 5'-deoxyadenosine + L-methionine + A + H(+)
- MoaC, Molybdenum cofactor biosynthesis enzyme MoaC (COG0315; EC 4.6.1.17): QP803_RS09015 (WP_284947433.1, 161 aa)
  (8S)-3',8-cyclo-7,8-dihydroguanosine 5'-triphosphate = cyclic pyranopterin phosphate + diphosphate
- MoaE, Molybdopterin synthase catalytic subunit MoaE (COG0314; EC 2.8.1.12): QP803_RS01140 (WP_284945848.1, 152 aa)
  2 [molybdopterin-synthase sulfur-carrier protein]-C-terminal-Gly-aminoethanethioate + cyclic pyranopterin phosphate + H2O = molybdopterin + 2 [molybdopterin-synthase sulfur-carrier protein]-C-terminal Gly-Gly + 2 H(+)
- MoaD, Molybdopterin synthase sulfur carrier subunit MoaD (COG1977; EC 2.8.1.12): QP803_RS01135 (WP_284945847.1, 83 aa)
  2 [molybdopterin-synthase sulfur-carrier protein]-C-terminal-Gly-aminoethanethioate + cyclic pyranopterin phosphate + H2O = molybdopterin + 2 [molybdopterin-synthase sulfur-carrier protein]-C-terminal Gly-Gly + 2 H(+)
- MobA, Molybdopterin-guanine dinucleotide biosynthesis protein A (COG0746; EC 2.7.7.77): QP803_RS12260 (WP_284943760.1, 222 aa)
  Mo-molybdopterin + GTP + H(+) = Mo-molybdopterin guanine dinucleotide + diphosphate
- MobB, Molybdopterin-guanine dinucleotide biosynthesis adapter protein (COG1763): QP803_RS12265 (WP_284943761.1, 163 aa)
- ThiF, Molybdopterin biosynthesis adenylyltransferase (COG0476; EC 2.7.7.80): QP803_RS02310 (WP_284946065.1, 262 aa)
  [molybdopterin-synthase sulfur-carrier protein]-C-terminal Gly-Gly + ATP + H(+) = [molybdopterin-synthase sulfur-carrier protein]-C-terminal Gly-Gly-AMP + diphosphate
- MoeA, Molybdopterin Mo-transferase (COG0303; EC 2.10.1.1): QP803_RS09020 (WP_284947434.1, 401 aa)
  adenylyl-molybdopterin + molybdate = Mo-molybdopterin + AMP + H(+)
- MoaB, Molybdopterin adenylyltransferase MoaB/MogA (COG0521; EC 2.7.7.75): QP803_RS12205 (WP_284943749.1, 174 aa)
  molybdopterin + ATP + H(+) = adenylyl-molybdopterin + diphosphate
Not found in this genome: ModB (COG4149), ModC (COG4148)

Pathway or system: Molybdopterin biosynthesis.
